Pyridoxal 5'-phosphate salvage in Avibacterium volantium

Class: Cofactor metabolism. Proteins placed by automatic annotation (unreviewed entries).

Sub-pathway: pyridoxal 5'-phosphate from pyridoxal
Step 1 of 1: pyridoxal kinase (EC 2.7.1.35). Genes: pdxY (NCTC3438_01595, A0A3S4J9X4)
  pyridoxal + ATP = pyridoxal 5'-phosphate + ADP + H(+) [RHEA:10224]

Sub-pathway: pyridoxal 5'-phosphate from pyridoxine 5'-phosphate
Step 1 of 1: pyridoxal 5'-phosphate synthase (EC 1.4.3.5). Genes: pdxH (NCTC3438_00111, A0A447SMS2)
  pyridoxine 5'-phosphate + O2 = pyridoxal 5'-phosphate + H2O2 [RHEA:15149]
  pyridoxamine 5'-phosphate + O2 + H2O = pyridoxal 5'-phosphate + H2O2 + NH4(+) [RHEA:15817]
